L-valine degradation in Boseongicola aestuarii

Class: Amino-acid degradation. Proteins placed by automatic annotation (unreviewed entries).

Member: 3-hydroxyisobutyrate dehydrogenase (EC 1.1.1.31). Genes: mmsB (BOA8489_02529, A0A238J2K5)
  3-hydroxy-2-methylpropanoate + NAD(+) = 2-methyl-3-oxopropanoate + NADH + H(+) [RHEA:17681]
